Lyases: other lyases (EC 4.99) in the metabolic network rhea_METAC of Methanosarcina acetivorans (strain ATCC 35395 / DSM 2834 / JCM 12185 / C2A)

- sirohydrochlorin cobaltochelatase: Cobalt-sirohydrochlorin <=> 6 H(+) + sirohydrochlorin + Co(2+) [generic compartment 1]. Genes: cfbA. EC 4.99.1.3
- sirohydrochlorin nickelchelatase: pyrrocorphinate <=> 6 H(+) + Ni(2+) + sirohydrochlorin [generic compartment 1]. Genes: cfbA. EC 4.99.1.11
